# One carbon pool by folate - Methylocystis rosea
KEGG pathway mros00670
Organism: Methylocystis rosea (Prokaryotes > Bacteria > Alphaproteobacteria > Methylocystis)
Derived from the reference map by orthology, which does not show that the pathway is active here.
Class: Metabolism > Metabolism of cofactors and vitamins

C1-unit interconversion, prokaryotes (module M00140, complete in this genome):
1. Tetrahydrofolate <=> 5,10-Methylenetetrahydrofolate. 5,10-Methylenetetrahydrofolate + Glycine + H2O <=> Tetrahydrofolate + L-Serine (R00945, EC 2.1.2.1). Catalysed by glycine hydroxymethyltransferase: EHO51_05630, EHO51_08105.
2. 5,10-Methylenetetrahydrofolate <=> 5,10-Methenyltetrahydrofolate. 5,10-Methylenetetrahydrofolate + NADP+ <=> 5,10-Methenyltetrahydrofolate + NADPH (R01220, EC 1.5.1.5). Catalysed by methylenetetrahydrofolate/methylenetetrahydromethanopterin dehydrogenase (NADP+): EHO51_12210.
3. 5,10-Methenyltetrahydrofolate <=> 10-Formyltetrahydrofolate. 5,10-Methenyltetrahydrofolate + H2O <=> 10-Formyltetrahydrofolate + H+ (R01655, EC 3.5.4.9). Catalysed by methenyltetrahydrofolate cyclohydrolase: EHO51_12205.
4. 10-Formyltetrahydrofolate <=> Tetrahydrofolate. Tetrahydrofolate + Formate + ATP <=> ADP + Orthophosphate + 10-Formyltetrahydrofolate (R00943, EC 6.3.4.3). Catalysed by formate--tetrahydrofolate ligase: EHO51_12225.

Methionine degradation (module M00035, partly present):
1. L-Methionine => S-Adenosyl-L-methionine. Orthophosphate + Diphosphate + S-Adenosyl-L-methionine <=> ATP + L-Methionine + H2O (R00177, EC 2.5.1.6). Catalysed by S-adenosylmethionine synthetase: EHO51_04660, EHO51_12470, EHO51_18785.
2. S-Adenosyl-L-methionine => S-Adenosyl-L-homocysteine. S-Adenosyl-L-methionine + DNA cytosine <=> S-Adenosyl-L-homocysteine + 5-Methylcytosine in DNA (R04858, EC 2.1.1.37). Catalysed by DNA (cytosine-5)-methyltransferase 1: EHO51_00610, EHO51_17945, EHO51_19695.
3. S-Adenosyl-L-homocysteine => L-Homocysteine. S-Adenosyl-L-homocysteine + H2O <=> Adenosine + L-Homocysteine (R00192, EC 3.13.2.1). Catalysed by adenosylhomocysteinase: EHO51_00435.
4. L-Serine + L-Homocysteine => L-Cystathionine. Reaction R01290. No gene is listed for this step.

Further reactions:
- 5-Methyltetrahydrofolate <=> Tetrahydrofolate. 5-Methyltetrahydrofolate + L-Homocysteine <=> Tetrahydrofolate + L-Methionine (R00946, EC 2.1.1.13). Catalysed by 5-methyltetrahydrofolate--homocysteine methyltransferase: EHO51_14130.
- Tetrahydrofolate <=> 5,10-Methylenetetrahydrofolate. [Protein]-S8-aminomethyldihydrolipoyllysine + Tetrahydrofolate <=> Dihydrolipoylprotein + 5,10-Methylenetetrahydrofolate + Ammonia (R04125, EC 2.1.2.10). Catalysed by glycine cleavage system T protein (aminomethyltransferase): gcvT (EHO51_15065).
- 5,10-Methylenetetrahydrofolate <=> Dihydrofolate. dUMP + 5,10-Methylenetetrahydrofolate <=> Dihydrofolate + dTMP (R02101, EC 2.1.1.45). Catalysed by thymidylate synthase: EHO51_05030.
- Dihydrofolate <=> Tetrahydrofolate. Tetrahydrofolate + NAD+ <=> Dihydrofolate + NADH + H+ (R00936, EC 1.5.1.3). Catalysed by dihydrofolate reductase: EHO51_05025.
- Dihydrofolate <=> Tetrahydrofolate. Tetrahydrofolate + NADP+ <=> Dihydrofolate + NADPH + H+ (R00939, EC 1.5.1.3). Catalysed by dihydrofolate reductase: EHO51_05025.
- 5,10-Methylenetetrahydrofolate => 5-Methyltetrahydrofolate. 5-Methyltetrahydrofolate + NAD+ <=> 5,10-Methylenetetrahydrofolate + NADH + H+ (R07168, EC 1.5.1.54). Catalysed by methylenetetrahydrofolate reductase (NADH): metF (EHO51_14135).
- 5,10-Methenyltetrahydrofolate => Folinic acid. Folinic acid <=> 5,10-Methenyltetrahydrofolate + H2O (R02300, EC 2.1.2.10). Catalysed by glycine cleavage system T protein (aminomethyltransferase): gcvT.
- Folinic acid => 5,10-Methenyltetrahydrofolate. ATP + Folinic acid + H+ <=> ADP + Orthophosphate + 5,10-Methenyltetrahydrofolate (R02301, EC 6.3.3.2). Catalysed by 5-formyltetrahydrofolate cyclo-ligase: EHO51_05190.
- 5,10-Methenyltetrahydrofolate => Tetrahydrofolate. 5'-Phosphoribosylglycinamide + 5,10-Methenyltetrahydrofolate + H2O <=> 5'-Phosphoribosyl-N-formylglycinamide + Tetrahydrofolate (R04326, EC 2.1.2.2). Catalysed by phosphoribosylglycinamide formyltransferase 1: EHO51_08685.
- 10-Formyltetrahydrofolate <=> Tetrahydrofolate. 10-Formyltetrahydrofolate + 5'-Phosphoribosylglycinamide <=> Tetrahydrofolate + 5'-Phosphoribosyl-N-formylglycinamide (R04325, EC 2.1.2.2). Catalysed by phosphoribosylglycinamide formyltransferase 1: EHO51_08685.
- 10-Formyltetrahydrofolate <=> Tetrahydrofolate. 10-Formyltetrahydrofolate + 1-(5'-Phosphoribosyl)-5-amino-4-imidazolecarboxamide <=> Tetrahydrofolate + 1-(5'-Phosphoribosyl)-5-formamido-4-imidazolecarboxamide (R04560, EC 2.1.2.3). Catalysed by phosphoribosylaminoimidazolecarboxamide formyltransferase / IMP cyclohydrolase: purH (EHO51_10010).
- Folate => Tetrahydrofolate. Tetrahydrofolate + 2 NAD+ <=> Folate + 2 NADH + 2 H+ (R00937, EC 1.5.1.3). Catalysed by dihydrofolate reductase: EHO51_05025.
- Folate => Tetrahydrofolate. Tetrahydrofolate + 2 NADP+ <=> Folate + 2 NADPH + 2 H+ (R00940, EC 1.5.1.3). Catalysed by dihydrofolate reductase: EHO51_05025.
- Folate <=> Dihydrofolate. Dihydrofolate + NAD+ <=> Folate + NADH + H+ (R02235, EC 1.5.1.3). Catalysed by dihydrofolate reductase: EHO51_05025.
- Folate <=> Dihydrofolate. Dihydrofolate + NADP+ <=> Folate + NADPH + H+ (R02236, EC 1.5.1.3). Catalysed by dihydrofolate reductase: EHO51_05025.

Other genes on the map:
- EHO51_15055: aminomethyl-transferring glycine dehydrogenase subunit GcvPA [K00282; EC 1.4.4.2]
- EHO51_15050: glycine dehydrogenase subunit 2 [K00283; EC 1.4.4.2]
- EHO51_02715: dihydrolipoyl dehydrogenase [K00382; EC 1.8.1.4]
- lpdA (EHO51_10985): dihydrolipoyl dehydrogenase [K00382; EC 1.8.1.4]
- gcvH (EHO51_15060): glycine cleavage system protein GcvH [K02437]

Modules complete in this genome:
- C1-unit interconversion, prokaryotes (M00140)
- Glycine cleavage system (M00621)
